Organism: Streptococcus milleri. Proteins placed by automatic annotation (unreviewed entries).

Member: thymidylate synthase (EC 2.1.1.45). Genes: thyA (NCTC11063_01061, A0A380L2M6)
  dUMP + (6R)-5,10-methylene-5,6,7,8-tetrahydrofolate = 7,8-dihydrofolate + dTMP [RHEA:12104]

Pathway: dTTP biosynthesis (pyrimidine metabolism) in Streptococcus milleri.
